Cellular respiration > oxidative phosphorylation > NADH dehydrogenase complex > non-core modules > alpha subcomplex > component NDUFA8
Fragaria vesca, MapMan bin assignment (PLAZA 5.0)

Identifier: 2.4.1.4.1.7
Parent bin: Cellular respiration > oxidative phosphorylation > NADH dehydrogenase complex > non-core modules > alpha subcomplex

Genes assigned to this bin (1):
- FvH4_4g16930
